Organism: Ricinus communis
Source: PlantRegMap
Method: promoter motif matches that lie in conserved elements or pass the FunTFBS conservation filter

Targets with a functional binding site (FunTFBS) (7):
29801.t000051, 30131.t000188, 29862.t000010, 30169.t000260, 30131.t000186, 29908.t000057, 30174.t000330

Targets with a motif in a conserved element (45):
29820.t000016 29739.t000043 29217.t000001 29629.t000008 29912.t000174 29912.t000241 29005.t000016 29851.t000058 30190.t000298 29889.t000033 30190.t000274 30170.t000380 29872.t000022 29628.t000035 30045.t000017 30005.t000047 27777.t000011 30026.t000049 29868.t000015 29970.t000037 30174.t000017 29904.t000051 29599.t000001 30174.t000097 30170.t000735
30076.t000071 29739.t000042 30190.t000542 27613.t000004 30099.t000040 30131.t000205 30131.t000435 30128.t000065 29883.t000050 29762.t000016 30147.t000485 29792.t000014 27471.t000007 29609.t000008 29908.t000058 30131.t000440 30111.t000043 29585.t000027 30174.t000424 30174.t000192

Regulon: 29889.t000035 targets
